Thiamine metabolism in unclassified Veillonella (metagenomic species pangenome msp_1294)
Subsystem of Gut microbiome atlas model msp_1294, a genome-scale metabolic model of unclassified Veillonella (metagenomic species pangenome msp_1294). It holds 7 reactions.
The model file names no subsystems; reactions are grouped by the subsystem or pathway that their identifiers have in BiGG, VMH, KEGG or MetaCyc, so a group may be only a fragment of its pathway.

reaction | equation | compartment | EC | gene rule | PMID
rxn03075: ATP:4-methyl-5-(2-hydroxyethyl)-thiazole 2-phosphotransferase | ATP + 4-Methyl-5--2-hydroxyethyl-thiazole → ADP + 4-Methyl-5--2-phosphoethyl-thiazole | cytosol | 2.7.1.50 | - | -
rxn02305: 2-Methyl-4-amino-5-hydroxymethylpyrimidine-diphosphate:4-methyl-5- | H+ + 4-Methyl-5--2-phosphoethyl-thiazole + 4-Amino-2-methyl-5-diphosphomethylpyrimidine ⇌ PPi + Thiamine phosphate | cytosol | 2.5.1.3 | - | -
rxn00438: ATP:thiamin-phosphate phosphotransferase | ATP + Thiamine phosphate ⇌ ADP + TPP | cytosol | 2.7.4.16 | - | -
rxn00436: Thiamin diphosphate phosphohydrolase | H2O + TPP → Phosphate + H+ + Thiamine phosphate | cytosol | 3.6.1.15 | - | -
rxn01539: thiamin phosphatase, extracellular | H2O + Thiamine phosphate → Phosphate + H+ + Thiamin | cytosol | 3.1.3.-, 3.1.3.2 | - | -
rxn03108: ATP:4-amino-2-methyl-5-phosphomethylpyrimidine phosphotransferase | ATP + 4-Amino-5-phosphomethyl-2-methylpyrimidine ⇌ ADP + 4-Amino-2-methyl-5-diphosphomethylpyrimidine | cytosol | 2.7.4.7 | - | -
rxn07292: L-cysteine:[ThiI] sulfurtransferase | L-Cysteine + C15811 ⇌ L-Alanine + C15812 | cytosol | 2.8.1.7 | - | -